# Propanoate metabolism - Annamia dubia NIES-4383
KEGG pathway adq00640
Organism: Annamia dubia NIES-4383
The steps and any description are KEGG's general ones. This genome's genes are matched to them by orthology.
Only part of this genome's gene assignments is listed here.
Class: Metabolism > Carbohydrate metabolism

Reactions
* Propanoyl-CoA <=> Propionyladenylate. Propionyladenylate + CoA <=> AMP + Propanoyl-CoA (R00926, EC 6.2.1.1). Catalysed by acetyl-CoA synthetase: acsA (Anndu_10330).
* Propionyladenylate <=> Propanoate. ATP + Propanoate <=> Diphosphate + Propionyladenylate (R01354, EC 6.2.1.1). Catalysed by acetyl-CoA synthetase: acsA.
* Acetyl-CoA => Malonyl-CoA. ATP + Acetyl-CoA + HCO3- <=> ADP + Orthophosphate + Malonyl-CoA (R00742, EC 6.4.1.2). Catalysed by acetyl-CoA carboxylase, biotin carboxylase subunit: accC (Anndu_23410).
